EMBL GEMs Azospirillum thiophilum BV S: Aromatic Acid Breakdown
Organism: Azospirillum thiophilum BV S
3 reactions and 3 genes.
The model file names no subsystems; reactions are grouped by the subsystem or pathway that their identifiers have in BiGG, VMH, KEGG or MetaCyc, so a group may be only a fragment of its pathway.

1. HPA permease
   H+ [periplasm] + 3 Hydroxyphenylacetic acid [periplasm] → H+ [cytosol] + 3 Hydroxyphenylacetic acid [cytosol]
   Genes: WP_045582918.1

2. HPA monooxygenase, EC 1.14.14.9
   H+ + Nicotinamide adenine dinucleotide - reduced + O2 + 3 Hydroxyphenylacetic acid → H2O + Nicotinamide adenine dinucleotide + 3-4-Dihydroxyphenylacetate  (cytosol)

3. Phenylacetic acid transport via outer membrane porin
   Phenylacetic acid [extracellular space] ⇌ Phenylacetic acid [periplasm]
   Genes: WP_045584452.1 or WP_045585062.1

Genes: WP_045582918.1, WP_045584452.1, WP_045585062.1